Organism: Tripterygium wilfordii
Source: MapMan bin assignment (PLAZA 5.0)

Subgroup 1 (3):
TWI09G1517, TWI09G0574, TWI73G0783

Subgroup 2 (1):
TWI38G1884

Subgroup 3 (1):
TWI32G0049

Subgroup 4 (1):
TWI79G1464

Subgroup 5 (2):
TWI53G0010, TWI74G0008

Subgroup 6 (5):
TWI15G0774, TWI31G0595, TWI74G0943, TWI77G0388, TWI79G0355

Subgroup 7 (1):
TWI79G1365

Subgroup 8 (5):
TWI77G0500 TWI79G0935 TWI38G2353 TWI53G0961 TWI74G0232

Subgroup 9 (5):
TWI12G0547, TWI34G0210, TWI56G1435, TWI63G0450, TWI77G0270

Subgroup 10 (2):
TWI34G0931, TWI63G0430

Subgroup 11 (1):
TWI34G1136

Subgroup 12 (2):
TWI15G0411 TWI63G1774

MapMan bin: Protein homeostasis > ubiquitin-proteasome system > ubiquitin-fold protein deconjugation > ubiquitin deconjugation > UBP deubiquitinase activities
Identifier: 19.2.3.1.1
Parent bin: Protein homeostasis > ubiquitin-proteasome system > ubiquitin-fold protein deconjugation > ubiquitin deconjugation
Child terms with annotated genes: Protein homeostasis > ubiquitin-proteasome system > ubiquitin-fold protein deconjugation > ubiquitin deconjugation > UBP deubiquitinase activities > deubiquitinase (UBP1-2) (3); Protein homeostasis > ubiquitin-proteasome system > ubiquitin-fold protein deconjugation > ubiquitin deconjugation > UBP deubiquitinase activities > deubiquitinase (UBP25) (1); Protein homeostasis > ubiquitin-proteasome system > ubiquitin-fold protein deconjugation > ubiquitin deconjugation > UBP deubiquitinase activities > deubiquitinase (UBP26) (1); Protein homeostasis > ubiquitin-proteasome system > ubiquitin-fold protein deconjugation > ubiquitin deconjugation > UBP deubiquitinase activities > deubiquitinase (UBP27) (1); Protein homeostasis > ubiquitin-proteasome system > ubiquitin-fold protein deconjugation > ubiquitin deconjugation > UBP deubiquitinase activities > deubiquitinase (UBP3-4) (2); Protein homeostasis > ubiquitin-proteasome system > ubiquitin-fold protein deconjugation > ubiquitin deconjugation > UBP deubiquitinase activities > deubiquitinase (UBP5/8-11) (5); Protein homeostasis > ubiquitin-proteasome system > ubiquitin-fold protein deconjugation > ubiquitin deconjugation > UBP deubiquitinase activities > deubiquitinase (UBP6-7) (1); Protein homeostasis > ubiquitin-proteasome system > ubiquitin-fold protein deconjugation > ubiquitin deconjugation > UBP deubiquitinase activities > deubiquitinase (UBP12-13) (5); Protein homeostasis > ubiquitin-proteasome system > ubiquitin-fold protein deconjugation > ubiquitin deconjugation > UBP deubiquitinase activities > deubiquitinase (UBP15-21) (5); Protein homeostasis > ubiquitin-proteasome system > ubiquitin-fold protein deconjugation > ubiquitin deconjugation > UBP deubiquitinase activities > deubiquitinase (UBP22) (2); Protein homeostasis > ubiquitin-proteasome system > ubiquitin-fold protein deconjugation > ubiquitin deconjugation > UBP deubiquitinase activities > deubiquitinase (UBP23) (1); Protein homeostasis > ubiquitin-proteasome system > ubiquitin-fold protein deconjugation > ubiquitin deconjugation > UBP deubiquitinase activities > deubiquitinase (UBP24) (2)
